# RNA biosynthesis > transcriptional regulation (part 3 of 5)

Organism: Saccharum spontaneum
Source: MapMan bin assignment (PLAZA 5.0)

RNA biosynthesis > transcriptional regulation > MYB  transcription factor superfamily, continued:
Sspon.03G0043730-1C, Sspon.04G0005300-2B, Sspon.01G0010650-3D, Sspon.01G0010890-1A, Sspon.01G0008790-2D, Sspon.03G0010460-2B, Sspon.07G0014190-1P, Sspon.07G0015250-4D, Sspon.03G0022280-3C, Sspon.02G0044740-3D, Sspon.04G0017240-3P, Sspon.08G0010230-2B, Sspon.05G0031890-2D, Sspon.02G0038080-1B, Sspon.08G0010930-1A, Sspon.07G0028990-1B, Sspon.02G0044740-2C, Sspon.04G0011570-2D, Sspon.04G0000680-3P, Sspon.03G0021720-1P, Sspon.08G0000550-2B, Sspon.06G0024060-2D, Sspon.05G0020540-1P, Sspon.01G0006440-1A, Sspon.03G0022850-1P,
Sspon.01G0008780-2P, Sspon.02G0015020-1P, Sspon.08G0013550-1P, Sspon.06G0003930-1A, Sspon.07G0006960-4D, Sspon.02G0028760-1A, Sspon.07G0021300-3D, Sspon.03G0036190-3D, Sspon.03G0016530-1T, Sspon.01G0027410-2C, Sspon.01G0037750-1B, Sspon.06G0005920-3C, Sspon.01G0012110-2C, Sspon.01G0010650-1P, Sspon.06G0007600-2B, Sspon.04G0004230-2D, Sspon.02G0027790-3D, Sspon.04G0017240-3C, Sspon.07G0019440-3D, Sspon.05G0016360-2C, Sspon.05G0009350-2B, Sspon.03G0007910-4D, Sspon.03G0031760-2D, Sspon.07G0005250-2B, Sspon.07G0000510-2B,
Sspon.07G0015250-1P, Sspon.03G0022670-1A, Sspon.01G0024880-1A, Sspon.04G0009700-2B, Sspon.06G0018820-2C, Sspon.04G0009700-1A, Sspon.04G0008290-2P, Sspon.07G0007170-3D, Sspon.05G0036390-1C, Sspon.01G0008780-2B, Sspon.06G0019220-1B, Sspon.07G0014090-1A, Sspon.01G0038470-2C, Sspon.03G0007330-1A, Sspon.03G0022280-2B, Sspon.02G0025330-1P, Sspon.01G0019490-2B, Sspon.02G0019770-4D, Sspon.03G0021990-2B, Sspon.01G0020710-3C, Sspon.07G0013480-3C, Sspon.08G0010230-3C, Sspon.02G0018240-2C, Sspon.08G0003650-3C, Sspon.04G0000650-3P,
Sspon.08G0000550-3C, Sspon.07G0013680-2B, Sspon.06G0005890-2B, Sspon.03G0036680-1B, Sspon.02G0026590-2C, Sspon.05G0023530-1B, Sspon.05G0004560-3D, Sspon.03G0009150-3D, Sspon.03G0022280-1A, Sspon.06G0023980-1B, Sspon.07G0026560-1B, Sspon.08G0024260-1B, Sspon.04G0000680-1P, Sspon.02G0014700-3P, Sspon.04G0032700-2D, Sspon.03G0007910-2B, Sspon.05G0009350-4D, Sspon.04G0009700-1P, Sspon.01G0039760-1P, Sspon.01G0002140-3D, Sspon.04G0016420-2B, Sspon.06G0005920-4D, Sspon.03G0035340-2C, Sspon.04G0005300-1A, Sspon.01G0020710-4D,
Sspon.04G0016420-1A, Sspon.01G0023610-3D, Sspon.03G0005140-4D, Sspon.08G0010930-3C, Sspon.03G0016200-2B, Sspon.01G0024880-1P, Sspon.03G0036680-1P, Sspon.03G0019490-2B, Sspon.02G0018400-2B, Sspon.08G0000130-1A, Sspon.04G0009700-2P, Sspon.03G0030130-1B, Sspon.07G0026530-1B, Sspon.03G0013570-1T, Sspon.04G0032700-1C, Sspon.06G0024060-1B, Sspon.03G0015440-3C, Sspon.03G0020280-2C, Sspon.02G0015020-1A, Sspon.03G0025320-3C, Sspon.03G0019490-3C, Sspon.03G0009150-2B, Sspon.07G0019860-1P, Sspon.01G0002470-1A, Sspon.02G0029970-4D,
Sspon.03G0036680-2P, Sspon.07G0010070-3D, Sspon.01G0008790-1T, Sspon.04G0016420-3C, Sspon.05G0020540-4P, Sspon.03G0022850-3C, Sspon.01G0049080-3D, Sspon.06G0005890-1A, Sspon.06G0031730-1C, Sspon.02G0029970-2B, Sspon.01G0049080-2C, Sspon.02G0014200-2B, Sspon.02G0014700-4D, Sspon.07G0002970-2C, Sspon.03G0024710-1P, Sspon.07G0021590-1P, Sspon.01G0008780-1A

RNA biosynthesis > transcriptional regulation > transcription factor (Trihelix) (61):
- Sspon.01G0000750-1A
- Sspon.01G0000750-2B
- Sspon.01G0000750-3C
- Sspon.01G0000760-1A
- Sspon.01G0000760-2D
- Sspon.01G0021620-1A
- Sspon.01G0021620-1P
- Sspon.01G0021620-2B
- Sspon.02G0036030-1B
- Sspon.02G0036030-2C
- Sspon.02G0036030-3D
- Sspon.03G0031400-1B
- Sspon.03G0031400-1P
- Sspon.03G0031400-2C
- Sspon.03G0031400-3D
- Sspon.03G0031920-1B
- Sspon.03G0031920-2D
- Sspon.04G0005520-1A
- Sspon.04G0007250-1A
- Sspon.04G0007250-1P
- Sspon.04G0007250-2B
- Sspon.04G0007250-2P
- Sspon.04G0007250-3C
- Sspon.04G0007250-4D
- Sspon.04G0030220-1B
- Sspon.04G0030220-2C
- Sspon.04G0030220-3D
- Sspon.04G0032060-1C
- Sspon.05G0006110-1A
- Sspon.05G0006110-2C
- Sspon.05G0008330-1A
- Sspon.05G0008330-1P
- Sspon.05G0008330-2B
- Sspon.05G0008330-3C
- Sspon.05G0008330-4D
- Sspon.05G0008580-1A
- Sspon.05G0008580-2B
- Sspon.05G0008580-3C
- Sspon.05G0008580-4D
- Sspon.05G0010570-1A
- Sspon.05G0010570-1P
- Sspon.05G0010570-2C
- Sspon.05G0010570-2P
- Sspon.05G0010570-3D
- Sspon.05G0010570-3P
- Sspon.05G0010630-1A
- Sspon.05G0012110-1A
- Sspon.05G0012110-2B
- Sspon.05G0012110-3D
- Sspon.05G0031930-1C
- Sspon.06G0000400-1A
- Sspon.06G0000400-2C
- Sspon.07G0002300-1A
- Sspon.07G0002300-1P
- Sspon.07G0002300-2D
- Sspon.07G0002300-2P
- Sspon.07G0014340-1A
- Sspon.07G0014340-2B
- Sspon.07G0014340-3C
- Sspon.07G0014340-4D
- Sspon.08G0024590-2D

RNA biosynthesis > transcriptional regulation > transcription factor (TUB) (40):
- Sspon.07G0007090-3P
- Sspon.05G0018810-2B
- Sspon.07G0002310-1A
- Sspon.07G0004400-1A
- Sspon.02G0033680-2C
- Sspon.03G0009160-1A
- Sspon.04G0005340-2B
- Sspon.03G0009160-3C
- Sspon.04G0028410-2D
- Sspon.01G0009820-1P
- Sspon.02G0033680-1B
- Sspon.06G0031040-1C
- Sspon.07G0004400-4D
- Sspon.05G0018810-1A
- Sspon.07G0022730-3D
- Sspon.03G0031070-1B
- Sspon.07G0004400-3C
- Sspon.07G0007090-3C
- Sspon.03G0009160-2B
- Sspon.07G0007090-2P
- Sspon.07G0004400-2B
- Sspon.01G0009820-1A
- Sspon.01G0009820-3D
- Sspon.06G0031030-2D
- Sspon.01G0037600-1B
- Sspon.07G0007090-4D
- Sspon.07G0007090-2B
- Sspon.01G0009820-2C
- Sspon.05G0018810-1P
- Sspon.05G0018810-4D
- Sspon.04G0028410-1B
- Sspon.01G0009820-2P
- Sspon.07G0007090-1A
- Sspon.07G0002310-2D
- Sspon.05G0018810-3C
- Sspon.04G0005340-1A
- Sspon.04G0005340-3C
- Sspon.07G0007090-1P
- Sspon.04G0005340-4D
- Sspon.07G0007090-4P

RNA biosynthesis > transcriptional regulation > WRKY transcription factor activity (304):
Sspon.03G0003760-3C, Sspon.07G0005660-2C, Sspon.05G0030470-1B, Sspon.08G0004840-4D, Sspon.05G0021110-4D, Sspon.08G0004840-2P, Sspon.06G0009500-2B, Sspon.01G0045180-2P, Sspon.05G0021110-2P, Sspon.01G0033430-1A, Sspon.02G0050040-1C, Sspon.03G0016140-2B, Sspon.08G0004860-1A, Sspon.07G0001970-2C, Sspon.08G0004840-3C, Sspon.06G0001010-1A, Sspon.08G0004840-3P, Sspon.03G0022610-1A, Sspon.03G0044170-2D, Sspon.03G0012520-1A, Sspon.07G0010240-3C, Sspon.02G0012100-1A, Sspon.02G0017860-1A, Sspon.02G0020920-1A, Sspon.04G0005650-1A,
Sspon.03G0029850-3D, Sspon.02G0039370-2D, Sspon.03G0007080-2P, Sspon.05G0021100-3D, Sspon.01G0033430-2D, Sspon.03G0010020-3C, Sspon.03G0022610-2C, Sspon.03G0003780-1A, Sspon.04G0013750-1A, Sspon.07G0021640-1P, Sspon.03G0022290-2B, Sspon.07G0001970-1T, Sspon.01G0040530-2C, Sspon.01G0045180-3D, Sspon.06G0025040-1B, Sspon.07G0018050-1A, Sspon.06G0030200-1C, Sspon.05G0021100-1A, Sspon.04G0023980-2C, Sspon.06G0006990-1A, Sspon.03G0036630-3D, Sspon.01G0049530-1B, Sspon.03G0007170-3D, Sspon.03G0007170-1P, Sspon.05G0021110-1P,
Sspon.03G0016140-3D, Sspon.03G0007080-1A, Sspon.04G0023980-1B, Sspon.03G0003610-3P, Sspon.03G0005950-2B, Sspon.06G0009100-2B, Sspon.04G0005650-2B, Sspon.04G0033070-1C, Sspon.06G0006960-4D, Sspon.01G0004890-2D, Sspon.03G0029850-2C, Sspon.03G0003780-2C, Sspon.03G0007170-2C, Sspon.03G0010950-3C, Sspon.08G0008300-3D, Sspon.06G0016770-2D, Sspon.01G0008580-2B, Sspon.01G0028090-3D, Sspon.02G0017860-1T, Sspon.07G0032870-1C, Sspon.05G0021130-4D, Sspon.07G0019720-3C, Sspon.07G0024920-1B, Sspon.02G0034560-2C, Sspon.03G0015940-1A,
Sspon.04G0033070-2D, Sspon.05G0016570-1A, Sspon.07G0007550-1A, Sspon.01G0056250-1C, Sspon.02G0000940-1A, Sspon.08G0004840-1P, Sspon.03G0007080-4D, Sspon.02G0034560-3D, Sspon.02G0014590-2B, Sspon.07G0016540-3C, Sspon.03G0007770-3C, Sspon.01G0023740-4D, Sspon.03G0007770-1T, Sspon.05G0030470-1P, Sspon.05G0021100-2C, Sspon.06G0008710-1A, Sspon.06G0007930-1P, Sspon.04G0023980-3D, Sspon.06G0006960-2B, Sspon.01G0008580-1P, Sspon.03G0010020-2B, Sspon.04G0013750-2B, Sspon.03G0003610-1P, Sspon.03G0010950-2B, Sspon.04G0013750-3C,
Sspon.05G0021110-3P, Sspon.03G0006410-1A, Sspon.04G0023970-2C, Sspon.03G0003760-1P, Sspon.03G0015940-2C, Sspon.06G0006960-3C, Sspon.03G0007770-1A, Sspon.02G0019170-3D, Sspon.02G0017850-1A, Sspon.07G0024920-2C, Sspon.06G0009100-1A, Sspon.03G0003770-1A, Sspon.03G0012310-1P, Sspon.06G0001010-2B, Sspon.07G0019720-1P, Sspon.03G0012310-1A, Sspon.05G0038480-1D, Sspon.06G0009500-1A, Sspon.02G0027610-2D, Sspon.07G0018060-2C, Sspon.03G0036630-2P, Sspon.07G0001970-3D, Sspon.08G0015280-2B, Sspon.01G0056250-2D, Sspon.06G0009100-1P,
Sspon.02G0019170-1A, Sspon.02G0017860-4D, Sspon.03G0025350-4D, Sspon.02G0038770-2C, Sspon.07G0010240-2B, Sspon.04G0033070-1T, Sspon.03G0009520-1P, Sspon.02G0050870-1C, Sspon.03G0009520-4D, Sspon.03G0022620-4D, Sspon.03G0006410-2B, Sspon.06G0016240-1A, Sspon.05G0003810-1A, Sspon.03G0025350-2B, Sspon.06G0006960-1A, Sspon.03G0002900-2B, Sspon.03G0010020-4D, Sspon.01G0045180-1P, Sspon.03G0029850-1P, Sspon.03G0007080-2B, Sspon.05G0030480-1B, Sspon.02G0017860-1P, Sspon.05G0021110-3C, Sspon.07G0019720-1A, Sspon.03G0007770-2B,
Sspon.03G0012520-3C, Sspon.03G0036630-2C, Sspon.07G0001970-1A, Sspon.05G0021130-2B, Sspon.03G0012310-2C, Sspon.07G0010240-4D, Sspon.07G0016540-1A, Sspon.03G0007770-2P, Sspon.08G0014510-2D, Sspon.03G0025350-3C, Sspon.03G0006410-1T, Sspon.07G0001230-2C, Sspon.06G0009500-3C, Sspon.05G0021100-1P, Sspon.01G0052830-2D, Sspon.06G0016240-2B, Sspon.02G0053980-2D, Sspon.01G0004890-1A, Sspon.03G0022620-1A, Sspon.03G0006410-3D, Sspon.07G0010240-1A, Sspon.08G0004860-2B, Sspon.05G0030470-2C, Sspon.03G0029850-2P, Sspon.04G0013750-4D,
Sspon.06G0016770-1A, Sspon.03G0010950-1A, Sspon.02G0053980-1C, Sspon.03G0022620-3C, Sspon.07G0019720-4D, Sspon.02G0017880-1A, Sspon.03G0022290-1A, Sspon.03G0003610-2P, Sspon.06G0007930-3C, Sspon.02G0034560-1B, Sspon.01G0056250-1P, Sspon.02G0038600-1B, Sspon.03G0006540-3C, Sspon.01G0023740-1A, Sspon.06G0025040-3D, Sspon.08G0025900-1C, Sspon.03G0003750-3C, Sspon.01G0012670-1A, Sspon.05G0021090-1A, Sspon.03G0009520-1A, Sspon.02G0019170-2C, Sspon.03G0007770-1P, Sspon.05G0009310-4D, Sspon.03G0009520-2B, Sspon.07G0001230-1A,
Sspon.07G0016550-1A, Sspon.04G0023970-3D, Sspon.03G0010020-1A, Sspon.03G0036630-1P, Sspon.05G0003810-2C, Sspon.08G0004840-1T, Sspon.06G0008710-2C, Sspon.07G0005660-1A, Sspon.03G0044170-1C, Sspon.05G0021110-2B, Sspon.05G0021130-1A, Sspon.08G0008300-1A, Sspon.05G0009310-2B, Sspon.03G0003750-1A, Sspon.01G0049530-2D, Sspon.01G0049610-1P, Sspon.08G0004840-2B, Sspon.08G0004840-1A, Sspon.08G0014510-1A, Sspon.06G0001010-3C, Sspon.01G0060750-1D, Sspon.02G0039370-1B, Sspon.05G0021090-1P, Sspon.01G0042840-1B, Sspon.05G0009310-3C,
Sspon.03G0006540-4D, Sspon.03G0003750-2B, Sspon.01G0023740-3C, Sspon.05G0009310-1A, Sspon.07G0016540-2B, Sspon.05G0009150-1A, Sspon.01G0045180-2C, Sspon.07G0001230-3D, Sspon.01G0045180-1B, Sspon.03G0010020-1T, Sspon.03G0036630-1B, Sspon.02G0034560-1P, Sspon.01G0045180-1T, Sspon.03G0003770-2C, Sspon.05G0030470-3D, Sspon.03G0025350-1A, Sspon.03G0003760-1A, Sspon.05G0021110-1A, Sspon.02G0037900-1B, Sspon.01G0042100-1B, Sspon.07G0021640-1B, Sspon.05G0009150-2C, Sspon.01G0045210-1B, Sspon.03G0007080-3C, Sspon.01G0040530-1B,
Sspon.03G0002900-1A, Sspon.03G0003610-2B, Sspon.05G0021090-3D, Sspon.07G0030050-1C, Sspon.01G0028090-1A, Sspon.06G0009100-3C, Sspon.07G0016550-2C, Sspon.01G0049610-1B, Sspon.04G0023970-1B, Sspon.02G0027610-1A, Sspon.05G0021130-3C, Sspon.03G0009520-3C, Sspon.06G0007930-1A, Sspon.02G0014590-1A, Sspon.07G0018060-1A, Sspon.07G0018050-2C, Sspon.03G0005950-1A, Sspon.02G0017860-3C, Sspon.08G0004860-3D, Sspon.02G0027610-1T, Sspon.05G0021090-2C, Sspon.03G0003610-1A, Sspon.01G0049610-2D, Sspon.01G0023740-2B, Sspon.08G0004840-4P,
Sspon.01G0052830-1T, Sspon.02G0017870-1A, Sspon.03G0005950-3D, Sspon.03G0012520-2B, Sspon.03G0022620-2B, Sspon.08G0008300-2C, Sspon.07G0021640-2D, Sspon.07G0010240-1P, Sspon.03G0007770-4D, Sspon.03G0029850-1B, Sspon.05G0003810-3D, Sspon.01G0008580-1A, Sspon.02G0017850-2B, Sspon.01G0045180-3P, Sspon.02G0012100-2B, Sspon.02G0014590-3D, Sspon.02G0000940-2D, Sspon.08G0027090-1C, Sspon.06G0025040-2C, Sspon.05G0030490-1B, Sspon.01G0028090-2C, Sspon.01G0008580-3D, Sspon.02G0037900-2D, Sspon.03G0007170-1A, Sspon.02G0017860-2B,
Sspon.04G0023980-1P, Sspon.01G0052830-1C, Sspon.03G0006540-1A, Sspon.01G0023740-1P

RNA biosynthesis > transcriptional regulation > transcription factor (ARR-B) (22):
- Sspon.01G0036210-1B
- Sspon.01G0036210-1T
- Sspon.01G0036210-2D
- Sspon.03G0000850-1A
- Sspon.03G0000850-1T
- Sspon.03G0000850-2B
- Sspon.04G0001550-1A
- Sspon.04G0001550-1P
- Sspon.04G0001550-2B
- Sspon.04G0001550-2P
- Sspon.04G0001550-3D
- Sspon.04G0016830-3D
- Sspon.04G0028320-1B
- Sspon.04G0028320-2C
- Sspon.04G0028330-1B
- Sspon.08G0005730-2C
- Sspon.08G0005770-1A
- Sspon.08G0025920-1C
- Sspon.08G0026210-1C
- Sspon.08G0026210-2D
- Sspon.08G0026210-2P
- Sspon.08G0028720-1D

RNA biosynthesis > transcriptional regulation > transcription factor (AS2/LOB) (88):
Sspon.02G0032560-2B, Sspon.01G0002830-1A, Sspon.06G0022000-1B, Sspon.01G0023380-4D, Sspon.01G0002830-1P, Sspon.01G0037770-2C, Sspon.07G0024720-2D, Sspon.02G0055150-1D, Sspon.01G0002840-3C, Sspon.08G0009780-1A, Sspon.08G0030310-1D, Sspon.06G0002330-2B, Sspon.07G0021070-1B, Sspon.01G0024670-2C, Sspon.01G0023280-3C, Sspon.01G0023380-3C, Sspon.06G0022000-2C, Sspon.01G0037210-1B, Sspon.01G0024640-3D, Sspon.04G0000400-3D, Sspon.08G0009770-1A, Sspon.01G0037770-1B, Sspon.02G0023960-1A, Sspon.01G0029930-2D, Sspon.01G0012320-1A,
Sspon.01G0023380-1T, Sspon.07G0016710-4D, Sspon.07G0012060-2D, Sspon.01G0002840-2B, Sspon.07G0014520-2B, Sspon.02G0034350-2P, Sspon.03G0029890-1B, Sspon.03G0036200-1B, Sspon.03G0019420-1T, Sspon.01G0016450-1A, Sspon.02G0034350-1T, Sspon.07G0004140-1A, Sspon.06G0002330-1A, Sspon.03G0019420-1A, Sspon.01G0023380-1A, Sspon.02G0034350-2C, Sspon.06G0004600-1A, Sspon.01G0029930-1A, Sspon.06G0002330-3D, Sspon.01G0037770-1P, Sspon.03G0001560-2D, Sspon.03G0037740-1C, Sspon.02G0032560-1A, Sspon.03G0036200-2C, Sspon.01G0037210-2D,
Sspon.01G0023280-4D, Sspon.07G0014520-3D, Sspon.01G0023380-2B, Sspon.01G0040400-2C, Sspon.02G0034350-1P, Sspon.01G0023280-2B, Sspon.01G0024640-2C, Sspon.06G0004600-2D, Sspon.03G0029890-2C, Sspon.01G0037770-3D, Sspon.01G0024640-1A, Sspon.01G0016450-3C, Sspon.07G0004140-2B, Sspon.03G0036200-3D, Sspon.02G0049920-1C, Sspon.01G0002830-2C, Sspon.07G0016710-3C, Sspon.04G0000400-2C, Sspon.02G0034350-1B, Sspon.07G0016710-1A, Sspon.01G0024670-1A, Sspon.01G0012320-2B, Sspon.07G0024720-1B, Sspon.01G0012320-3D, Sspon.02G0042370-1B,
Sspon.01G0023280-1A, Sspon.02G0032560-3C, Sspon.07G0014520-1A, Sspon.02G0049920-2D, Sspon.02G0034350-3P, Sspon.03G0019420-2B, Sspon.07G0004140-3D, Sspon.01G0016450-2B, Sspon.07G0038670-1D, Sspon.01G0002840-1A, Sspon.07G0016710-2B, Sspon.04G0000400-1A, Sspon.01G0023380-1P

RNA biosynthesis > transcriptional regulation > transcription factor (ARID) (10):
- Sspon.04G0023020-1B
- Sspon.04G0023020-1P
- Sspon.04G0023020-2D
- Sspon.04G0023020-2P
- Sspon.05G0014350-1P
- Sspon.05G0014350-2P
- Sspon.08G0005660-1A
- Sspon.08G0005660-2B
- Sspon.08G0005660-3C
- Sspon.08G0005660-4D

RNA biosynthesis > transcriptional regulation > transcription factor (CAMTA) (23):
- Sspon.01G0005000-1A
- Sspon.01G0005000-2B
- Sspon.01G0005000-3D
- Sspon.01G0011190-1A
- Sspon.01G0011190-2C
- Sspon.01G0042520-1B
- Sspon.01G0042520-2C
- Sspon.01G0042520-3D
- Sspon.02G0003150-1A
- Sspon.02G0003150-2B
- Sspon.02G0035690-1B
- Sspon.02G0035690-2C
- Sspon.02G0047030-1C
- Sspon.02G0048350-1C
- Sspon.02G0048350-2D
- Sspon.03G0000320-1P
- Sspon.03G0000320-2B
- Sspon.03G0000320-3D
- Sspon.05G0012860-1A
- Sspon.05G0012860-2B
- Sspon.05G0012860-2P
- Sspon.05G0012860-3C
- Sspon.05G0019110-2C

RNA biosynthesis > transcriptional regulation > transcription factor (ELF3) (5):
Sspon.03G0013050-1A Sspon.03G0013050-2B Sspon.07G0000600-1A Sspon.07G0000600-1P Sspon.07G0000600-2C

RNA biosynthesis > transcriptional regulation > transcription factor (GeBP) (24):
- Sspon.01G0010590-1A
- Sspon.01G0010590-1P
- Sspon.01G0010590-2B
- Sspon.01G0010590-2P
- Sspon.01G0010590-3C
- Sspon.01G0010590-3P
- Sspon.01G0010590-4P
- Sspon.01G0020660-1A
- Sspon.01G0020660-2B
- Sspon.01G0020660-3C
- Sspon.01G0020720-1A
- Sspon.01G0020720-2D
- Sspon.01G0046940-1B
- Sspon.01G0046940-1P
- Sspon.01G0046940-2D
- Sspon.01G0046940-2P
- Sspon.01G0046940-3P
- Sspon.02G0013560-1A
- Sspon.02G0013560-2C
- Sspon.02G0055500-1D
- Sspon.06G0029080-1C
- Sspon.06G0029080-2D
- Sspon.08G0011950-1A
- Sspon.08G0011950-2D

RNA biosynthesis > transcriptional regulation > transcription factor (PHD) (24):
- Sspon.01G0041240-1B
- Sspon.01G0041240-2D
- Sspon.01G0056910-1C
- Sspon.01G0056910-2D
- Sspon.02G0001570-1A
- Sspon.02G0001570-1P
- Sspon.02G0001570-2C
- Sspon.02G0001570-2P
- Sspon.02G0001570-3D
- Sspon.02G0017970-1A
- Sspon.02G0017970-2B
- Sspon.02G0017970-3C
- Sspon.03G0039530-2D
- Sspon.03G0039540-1C
- Sspon.03G0039540-2D
- Sspon.05G0016790-1A
- Sspon.05G0016790-2B
- Sspon.05G0016790-3C
- Sspon.05G0016790-4D
- Sspon.05G0029960-1B
- Sspon.05G0029960-1P
- Sspon.05G0029960-2C
- Sspon.05G0029960-3D
- Sspon.05G0030000-1B

RNA biosynthesis > transcriptional regulation > Homeobox  transcription factor superfamily (315):
Sspon.05G0016920-1A Sspon.02G0012580-1A Sspon.08G0020150-1P Sspon.08G0004940-2P Sspon.01G0028940-1P Sspon.04G0007240-4D Sspon.01G0005450-2B Sspon.02G0009710-1P Sspon.01G0025190-2C Sspon.01G0025280-1A Sspon.02G0031250-1A Sspon.02G0009710-3C Sspon.05G0030790-2D Sspon.05G0005870-3C Sspon.07G0004110-1A Sspon.05G0005870-1A Sspon.07G0020510-1A Sspon.02G0014690-2P Sspon.02G0045120-2D Sspon.02G0009710-2B Sspon.01G0015190-2B Sspon.07G0020510-3D Sspon.03G0027470-2C Sspon.05G0001890-3D Sspon.04G0034160-2D
Sspon.04G0028990-1B Sspon.07G0017550-2C Sspon.01G0017610-3C Sspon.08G0024350-1B Sspon.08G0028440-1D Sspon.03G0002740-2C Sspon.04G0005240-2D Sspon.01G0005450-3D Sspon.05G0018950-1A Sspon.01G0015190-3C Sspon.03G0039890-2D Sspon.01G0046220-1B Sspon.05G0023840-2D Sspon.01G0027730-1A Sspon.04G0004340-1A Sspon.03G0002400-1A Sspon.01G0014330-1A Sspon.01G0024110-1P Sspon.02G0012580-3C Sspon.05G0003250-1A Sspon.04G0004340-3C Sspon.02G0012640-1A Sspon.01G0001380-2D Sspon.04G0027350-2C Sspon.07G0014230-3D
Sspon.07G0020510-2B Sspon.02G0031250-1P Sspon.02G0015460-2B Sspon.01G0003330-1A Sspon.02G0032420-1A Sspon.01G0027730-3D Sspon.02G0015460-1A Sspon.01G0003770-3C Sspon.04G0025170-2C Sspon.01G0019630-1P Sspon.05G0001890-2B Sspon.02G0040170-1B Sspon.06G0008420-1A Sspon.01G0028940-2B Sspon.06G0004730-1T Sspon.01G0027720-2B Sspon.01G0004050-1A Sspon.01G0001400-2P Sspon.08G0020150-1B Sspon.07G0014230-1P Sspon.02G0015460-4D Sspon.01G0000520-1A Sspon.01G0000520-3C Sspon.01G0026170-2B Sspon.03G0036850-1B
Sspon.03G0002400-3C Sspon.07G0001390-2D Sspon.03G0043250-2D Sspon.07G0006620-1A Sspon.07G0004120-2B Sspon.04G0018340-2T Sspon.02G0020150-3C Sspon.01G0043360-2C Sspon.01G0028940-2P Sspon.01G0019630-3C Sspon.08G0015820-2B Sspon.01G0001400-4P Sspon.04G0027350-3D Sspon.01G0017610-1A Sspon.05G0002350-3C Sspon.02G0031250-2C Sspon.08G0015810-1A Sspon.08G0015820-1A Sspon.02G0004420-1P Sspon.05G0001890-1A Sspon.02G0020150-2B Sspon.08G0004940-2B Sspon.01G0003770-1P Sspon.04G0007240-1P Sspon.01G0028940-3P
Sspon.08G0024350-1P Sspon.01G0036440-3D Sspon.04G0034160-1C Sspon.04G0018340-4D Sspon.04G0036740-1D Sspon.02G0015460-1T Sspon.02G0013660-2C Sspon.06G0008420-3D Sspon.01G0001400-4D Sspon.07G0030100-1C Sspon.01G0025190-1A Sspon.06G0011860-3C Sspon.07G0014230-1A Sspon.04G0007240-2B Sspon.01G0017610-2B Sspon.05G0005870-2B Sspon.06G0011860-4D Sspon.01G0001380-1P Sspon.08G0004940-1P Sspon.07G0006620-1T Sspon.05G0018950-2C Sspon.06G0017830-1P Sspon.07G0017550-1A Sspon.02G0040140-1B Sspon.08G0002490-3D
Sspon.01G0019630-2B Sspon.04G0018340-1A Sspon.06G0011860-2B Sspon.01G0015670-3C Sspon.03G0003900-1A Sspon.01G0041880-1B Sspon.01G0025180-1A Sspon.01G0015670-2B Sspon.03G0002400-2B Sspon.01G0027040-1P Sspon.02G0032420-3C Sspon.01G0015190-1A Sspon.01G0028940-1A Sspon.01G0003770-2B Sspon.05G0002350-2B Sspon.03G0006030-2B Sspon.07G0022560-1P Sspon.07G0001390-1A Sspon.06G0004730-1A Sspon.02G0020150-4D Sspon.01G0036440-2P Sspon.03G0002740-3D Sspon.08G0020150-1T Sspon.03G0043250-1C Sspon.02G0009710-4D
Sspon.04G0004340-2B Sspon.01G0017610-4D Sspon.05G0025730-1B Sspon.03G0036850-2C Sspon.01G0054630-1C Sspon.01G0015670-4D Sspon.05G0013280-2C Sspon.04G0004340-4D Sspon.02G0012580-1P Sspon.08G0015810-2B Sspon.06G0017830-2B Sspon.04G0018340-2B Sspon.04G0002490-3D Sspon.05G0002350-1A Sspon.04G0005240-1A Sspon.03G0006030-3C Sspon.01G0000520-1P Sspon.02G0014690-2B Sspon.04G0025170-1B Sspon.01G0058310-1D Sspon.01G0001400-1T Sspon.02G0009520-2C Sspon.02G0013660-1P Sspon.02G0020150-1A Sspon.02G0013660-1A
Sspon.02G0045140-1B Sspon.01G0001400-3P Sspon.02G0057550-1D Sspon.02G0009710-1A Sspon.07G0022560-2P Sspon.03G0003900-2C Sspon.06G0021910-2D Sspon.08G0004940-4D Sspon.03G0027470-1B Sspon.02G0004420-1A Sspon.02G0045120-1B Sspon.08G0019390-2C Sspon.01G0015670-1A Sspon.02G0012580-4D Sspon.01G0036440-2C Sspon.05G0005870-4D Sspon.01G0046220-2C Sspon.03G0006030-1A Sspon.03G0040540-1C Sspon.05G0029830-1B Sspon.05G0023840-1B Sspon.01G0027040-1A Sspon.06G0004730-2B Sspon.02G0014690-4D Sspon.02G0032420-4D
Sspon.05G0016920-3C Sspon.01G0027040-2D Sspon.02G0013660-3D Sspon.07G0004110-2D Sspon.06G0026570-1B Sspon.03G0043250-1P Sspon.02G0012640-2P Sspon.08G0007230-1A Sspon.04G0007240-2P Sspon.01G0001400-2B Sspon.02G0004420-2B Sspon.06G0009850-2P Sspon.02G0012640-2B Sspon.08G0007230-2B Sspon.06G0009850-1A Sspon.02G0009520-1A Sspon.02G0012580-2B Sspon.01G0004840-1A Sspon.01G0001400-3C Sspon.05G0030790-1C Sspon.01G0017610-1P Sspon.08G0004940-3C Sspon.06G0011860-1A Sspon.01G0003770-1A Sspon.02G0009520-3D
Sspon.01G0004840-3D Sspon.04G0002490-1A Sspon.06G0021910-1B Sspon.08G0007230-1T Sspon.01G0024110-1A Sspon.07G0014230-2B Sspon.03G0002400-4D Sspon.01G0028940-4P Sspon.05G0029830-2D Sspon.01G0001370-2B Sspon.07G0026690-1B Sspon.05G0002350-4D Sspon.01G0062300-1D Sspon.02G0012640-1P Sspon.04G0018340-1T Sspon.01G0036440-1P Sspon.01G0043360-1B Sspon.08G0014570-1A Sspon.08G0020150-2C Sspon.03G0009420-1A Sspon.01G0028940-3C Sspon.08G0007230-3C Sspon.04G0002490-2C Sspon.02G0014690-1P Sspon.07G0022560-1B
Sspon.01G0004840-2C Sspon.01G0037910-1B Sspon.01G0019630-4D Sspon.02G0020150-1T Sspon.04G0002490-1T Sspon.01G0005450-1A Sspon.04G0027350-1B Sspon.01G0001380-1A Sspon.02G0031250-3D Sspon.05G0013280-1A Sspon.02G0014690-3P Sspon.07G0006620-2C Sspon.07G0030100-2D Sspon.08G0024350-2D Sspon.06G0008420-2B Sspon.02G0004420-3D Sspon.04G0029020-1B Sspon.03G0009420-2D Sspon.06G0026570-2C Sspon.01G0043360-3D Sspon.08G0002490-1A Sspon.02G0015460-3C Sspon.02G0013660-2P Sspon.06G0009850-2C Sspon.01G0024110-4D

Identifier: 15.5
Parent bin: RNA biosynthesis
Child terms with annotated genes: RNA biosynthesis > transcriptional regulation > C2C2 transcription factor superfamily (263); RNA biosynthesis > transcriptional regulation > transcription factor (E2F) (20); RNA biosynthesis > transcriptional regulation > transcription factor (EIL) (18); RNA biosynthesis > transcriptional regulation > transcription factor (GRAS) (190); RNA biosynthesis > transcriptional regulation > transcription factor (HSF) (95); RNA biosynthesis > transcriptional regulation > transcription factor (MADS/AGL) (145); RNA biosynthesis > transcriptional regulation > transcription factor (C2H2-ZF) (250); RNA biosynthesis > transcriptional regulation > transcription factor (C3H-ZF) (114); RNA biosynthesis > transcriptional regulation > transcription factor (NAC) (350); RNA biosynthesis > transcriptional regulation > transcription factor (SBP) (49); RNA biosynthesis > transcriptional regulation > transcription factor (TCP) (57); RNA biosynthesis > transcriptional regulation > MYB  transcription factor superfamily (617); RNA biosynthesis > transcriptional regulation > transcription factor (Trihelix) (61); RNA biosynthesis > transcriptional regulation > transcription factor (TUB) (40); RNA biosynthesis > transcriptional regulation > WRKY transcription factor activity (304); RNA biosynthesis > transcriptional regulation > transcription factor (ARR-B) (22); RNA biosynthesis > transcriptional regulation > transcription factor (AS2/LOB) (88); RNA biosynthesis > transcriptional regulation > transcription factor (ARID) (10); RNA biosynthesis > transcriptional regulation > transcription factor (CAMTA) (23); RNA biosynthesis > transcriptional regulation > transcription factor (ELF3) (5); RNA biosynthesis > transcriptional regulation > transcription factor (GeBP) (24); RNA biosynthesis > transcriptional regulation > transcription factor (PHD) (24); RNA biosynthesis > transcriptional regulation > Homeobox  transcription factor superfamily (315); RNA biosynthesis > transcriptional regulation > transcription factor (bHLH) (495); RNA biosynthesis > transcriptional regulation > transcription factor (S1Fa) (3); RNA biosynthesis > transcriptional regulation > transcription factor (BBR/BPC) (14); RNA biosynthesis > transcriptional regulation > transcription factor (BSD) (33); RNA biosynthesis > transcriptional regulation > transcription factor (VOZ) (8); RNA biosynthesis > transcriptional regulation > transcription factor (OFP) (73); RNA biosynthesis > transcriptional regulation > phosphatase-type transcription factor (DBP) (24); RNA biosynthesis > transcriptional regulation > transcription factor (BZR) (26); RNA biosynthesis > transcriptional regulation > transcription factor (LFY) (2); RNA biosynthesis > transcriptional regulation > transcription factor (LIM) (16); RNA biosynthesis > transcriptional regulation > bZIP  transcription factor superfamily (252); RNA biosynthesis > transcriptional regulation > transcription factor (HRT) (2); RNA biosynthesis > transcriptional regulation > transcription factor (PLATZ) (36); RNA biosynthesis > transcriptional regulation > transcription factor (ULT) (2); RNA biosynthesis > transcriptional regulation > transcription factor (TIFY) (43); RNA biosynthesis > transcriptional regulation > transcription factor (FRS/FRF) (89); RNA biosynthesis > transcriptional regulation > transcription factor (SRS) (21); RNA biosynthesis > transcriptional regulation > transcription factor (HUA2) (9); RNA biosynthesis > transcriptional regulation > transcription factor (DPB3) (4); RNA biosynthesis > transcriptional regulation > NF-Y transcription factor complex (66); RNA biosynthesis > transcriptional regulation > B3  transcription factor superfamily (157); RNA biosynthesis > transcriptional regulation > GRF-GIF transcription factor complex (40); RNA biosynthesis > transcriptional regulation > transcriptional repression (78); RNA biosynthesis > transcriptional regulation > transcriptional co-activator (BET/GTE) (39); RNA biosynthesis > transcriptional regulation > transcriptional co-activator (P15) (2); RNA biosynthesis > transcriptional regulation > transcriptional co-regulator (Pirin) (14); RNA biosynthesis > transcriptional regulation > NIN-like  transcription factor superfamily (32); RNA biosynthesis > transcriptional regulation > AP2/ERF  transcription factor superfamily (227); RNA biosynthesis > transcriptional regulation > AHL transcription factor superfamily (66); RNA biosynthesis > transcriptional regulation > transcription factor (TCX/CPP) (17)
